EMBL GEMs Sporosarcina psychrophila DSM 6497: Valine, leucine and isoleucine degradation
Organism: Sporosarcina psychrophila DSM 6497
7 reactions and 13 genes.
The model file names no subsystems; reactions are grouped by the subsystem or pathway that their identifiers have in BiGG, VMH, KEGG or MetaCyc, so a group may be only a fragment of its pathway.

reaction | equation | compartment | EC | gene rule | PMID
ECOAH12: 3-hydroxyacyl-CoA dehydratase (3-hydroxyisobutyryl-CoA) (mitochondria) | H2O + 2-Methylprop-2-enoyl-CoA -> (S)-3-Hydroxyisobutyryl-CoA | cytosol | 4.2.1.17 | - | -
ECOAH9ir: 2 Methylprop 2 enoyl CoA  2 Methylbut 2 enoyl CoA | H2O + Trans-2-Methylbut-2-enoyl-CoA <-> (S)-3-Hydroxy-2-methylbutyryl-CoA | cytosol | 4.2.1.17 | WP_067212044.1 or WP_067213902.1 | -
HACD9: 3 hydroxyacyl CoA dehydrogenase  2 Methylacetoacetyl CoA | Nicotinamide adenine dinucleotide + (S)-3-Hydroxy-2-methylbutyryl-CoA <-> H+ + Nicotinamide adenine dinucleotide - reduced + 2-Methyl-3-acetoacetyl-CoA | cytosol | 1.1.1.35 | WP_067206299.1 | -
MACCOAT: 2-Methylacetyl-CoA thiolase | Coenzyme A + 2-Methyl-3-acetoacetyl-CoA -> Acetyl-CoA + Propanoyl-CoA | cytosol | 2.3.1.9 | WP_067206302.1 or WP_067211041.1 | -
OIVD1r: 2-oxoisovalerate dehydrogenase (acylating; 4-methyl-2-oxopentaoate) | 4-Methyl-2-oxopentanoate + Coenzyme A + Nicotinamide adenine dinucleotide -> CO2 + Nicotinamide adenine dinucleotide - reduced + Isovaleryl-CoA | cytosol | 1.2.1.25 | (WP_067204416.1 and WP_067210590.1 and WP_067210593.1 and WP_067210595.1) or (WP_067209844.1 and WP_067209847.1 and WP_067209849.1 and WP_067209852.1) | -
OIVD2: 2-oxoisovalerate dehydrogenase (acylating; 3-methyl-2-oxobutanoate) | 3-Methyl-2-oxobutanoate + Coenzyme A + Nicotinamide adenine dinucleotide -> CO2 + Nicotinamide adenine dinucleotide - reduced + Isobutyryl-CoA | cytosol | 1.2.1.25 | (WP_067204416.1 and WP_067210590.1 and WP_067210593.1 and WP_067210595.1) or (WP_067209844.1 and WP_067209847.1 and WP_067209849.1 and WP_067209852.1) | -
OIVD3: 2-oxoisovalerate dehydrogenase (acylating; 3-methyl-2-oxopentanoate) | (S)-3-Methyl-2-oxopentanoate + Coenzyme A + Nicotinamide adenine dinucleotide -> CO2 + Nicotinamide adenine dinucleotide - reduced + 2-Methylbutanoyl-CoA | cytosol | 1.2.1.25 | (WP_067204416.1 and WP_067210590.1 and WP_067210593.1 and WP_067210595.1) or (WP_067209844.1 and WP_067209847.1 and WP_067209849.1 and WP_067209852.1) | -